One subsystem of EMBL GEMs Peptoniphilus asaccharolyticus DSM 20463, a genome-scale metabolic model of Peptoniphilus asaccharolyticus DSM 20463: 5 reactions and 4 genes.
The model file names no subsystems; reactions are grouped by the subsystem or pathway that their identifiers have in BiGG, VMH, KEGG or MetaCyc, so a group may be only a fragment of its pathway.

1. Alanine racemase, EC 5.1.1.1
   L-Alanine <-> D-Alanine  (cytosol)
   Genes: WP_084230311.1

2. L-alanine transaminase, EC 2.6.1.2
   2-Oxoglutarate + L-Alanine <-> L-Glutamate + Pyruvate  (cytosol)
   Genes: WP_084230827.1

3. Aspartate transaminase, EC 2.6.1.1
   2-Oxoglutarate + L-Aspartate <-> L-Glutamate + Oxaloacetate  (cytosol)
   Genes: WP_084230793.1 or WP_084230827.1

4. E L-alanine-alpha-keto acid aminotransferase, EC 2.6.1.12
   L-Alanine + Oxaloacetate <-> L-Aspartate + Pyruvate  (cytosol)
   Genes: WP_084230793.1

5. Asparagine synthetase, EC 6.3.1.1
   L-Aspartate + ATP + Ammonium -> AMP + L-Asparagine + H+ + Diphosphate  (cytosol)
   Genes: WP_084230302.1

Genes: WP_084230311.1, WP_084230827.1, WP_084230302.1, WP_084230793.1

Subsystem: Alanine and Aspartate Metabolism